Pyridoxal 5'-phosphate biosynthesis in Fusobacterium gonidiaformans 3-1-5R

Class: Cofactor biosynthesis. Proteins placed by automatic annotation (unreviewed entries).

Member: pyridoxal 5'-phosphate synthase (glutamine hydrolyzing) (EC 4.3.3.6). Genes: pdxS (FSBG_01561, E5BHU1)
  aldehydo-D-ribose 5-phosphate + D-glyceraldehyde 3-phosphate + L-glutamine = pyridoxal 5'-phosphate + L-glutamate + phosphate + 3 H2O + H(+) [RHEA:31507]
